Organism: Physcomitrium patens
Source: MapMan bin assignment (MapMan store resource 542)

Genes assigned to this bin (2):
- pp3c1_35990v3.1
- pp3c2_6210v3.1

MapMan bin: Multi-process regulation > G-protein-dependent signalling > heterotrimeric G-protein complex > component beta
Identifier: 27.9.2.3
Parent bin: Multi-process regulation > G-protein-dependent signalling > heterotrimeric G-protein complex
